Organism: Domibacillus iocasae. Proteins placed by automatic annotation (unreviewed entries).

Sub-pathway: L-histidine from 5-phospho-alpha-D-ribose 1-diphosphate
Step 1 of 9: ATP phosphoribosyltransferase (EC 2.4.2.17). Genes: hisG (BA724_16260, A0A1E7DSZ6)
  1-(5-phospho-beta-D-ribosyl)-ATP + diphosphate = 5-phospho-alpha-D-ribose 1-diphosphate + ATP [RHEA:18473]
Step 3 of 9: phosphoribosyl-AMP cyclohydrolase (EC 3.5.4.19); phosphoribosyl-ATP diphosphatase (EC 3.6.1.31). Genes: hisI (BA724_16290, A0A1E7DSU6)
  1-(5-phospho-beta-D-ribosyl)-5'-AMP + H2O = 1-(5-phospho-beta-D-ribosyl)-5-[(5-phospho-beta-D-ribosylamino)methylideneamino]imidazole-4-carboxamide [RHEA:20049]
  1-(5-phospho-beta-D-ribosyl)-ATP + H2O = 1-(5-phospho-beta-D-ribosyl)-5'-AMP + diphosphate + H(+) [RHEA:22828]
Step 4 of 9: 1-(5-phosphoribosyl)-5-[(5-phosphoribosylamino)methylideneamino]imidazole-4-carboxamide isomerase (EC 5.3.1.16). Genes: hisA (BA724_16280, A0A1E7DTX0)
  1-(5-phospho-beta-D-ribosyl)-5-[(5-phospho-beta-D-ribosylamino)methylideneamino]imidazole-4-carboxamide = 5-[(5-phospho-1-deoxy-D-ribulos-1-ylimino)methylamino]-1-(5-phospho-beta-D-ribosyl)imidazole-4-carboxamide [RHEA:15469]
Step 5 of 9: imidazole glycerol-phosphate synthase (EC 4.3.2.10). Genes: hisF (BA724_16285, A0A1E7DSZ1)
  5-[(5-phospho-1-deoxy-D-ribulos-1-ylimino)methylamino]-1-(5-phospho-beta-D-ribosyl)imidazole-4-carboxamide + L-glutamine = D-erythro-1-(imidazol-4-yl)glycerol 3-phosphate + 5-amino-1-(5-phospho-beta-D-ribosyl)imidazole-4-carboxamide + L-glutamate + H(+) [RHEA:24793]
Step 5 of 9: imidazole glycerol-phosphate synthase (EC 4.3.2.10); glutaminase (EC 3.5.1.2). Genes: hisH (BA724_16275, A0A1E7DSS4)
  5-[(5-phospho-1-deoxy-D-ribulos-1-ylimino)methylamino]-1-(5-phospho-beta-D-ribosyl)imidazole-4-carboxamide + L-glutamine = D-erythro-1-(imidazol-4-yl)glycerol 3-phosphate + 5-amino-1-(5-phospho-beta-D-ribosyl)imidazole-4-carboxamide + L-glutamate + H(+) [RHEA:24793]
  L-glutamine + H2O = L-glutamate + NH4(+) [RHEA:15889]
Step 6 of 9: imidazoleglycerol-phosphate dehydratase (EC 4.2.1.19). Genes: hisB (BA724_16270, A0A1E7DSS7)
  D-erythro-1-(imidazol-4-yl)glycerol 3-phosphate = 3-(imidazol-4-yl)-2-oxopropyl phosphate + H2O [RHEA:11040]
Step 7 of 9: histidinol-phosphate transaminase (EC 2.6.1.9). Genes: hisC (BA724_09450, A0A1E7DN45)
  L-histidinol phosphate + 2-oxoglutarate = 3-(imidazol-4-yl)-2-oxopropyl phosphate + L-glutamate [RHEA:23744]
Step 8 of 9: histidinol-phosphatase (EC 3.1.3.15). Genes: BA724_07510 (A0A1E7DMA2)
  L-histidinol phosphate + H2O = L-histidinol + phosphate [RHEA:14465]
Step 9 of 9: histidinol dehydrogenase (EC 1.1.1.23). Genes: hisD (BA724_16265, A0A1E7DSZ5)
  L-histidinol + 2 NAD(+) + H2O = L-histidine + 2 NADH + 3 H(+) [RHEA:20641]

Not placed at a step:
Other members. Genes: hisZ (BA724_16255, A0A1E7DSS8)

Pathway: L-histidine biosynthesis (amino-acid biosynthesis) in Domibacillus iocasae.
